EMBL GEMs Micromonospora avicenniae DSM 45758: Fatty acid activation
Organism: Micromonospora avicenniae DSM 45758
3 reactions and 4 genes.
The model file names no subsystems; reactions are grouped by the subsystem or pathway that their identifiers have in BiGG, VMH, KEGG or MetaCyc, so a group may be only a fragment of its pathway.

1. Fatty acid  CoA ligase  hexadecanoate (FACOAL160), EC 6.2.1.3
   ATP + CoA + Hexadecanoate (n-C16:0) → AMP + Palmitoyl-CoA (n-C16:0CoA) + Diphosphate  (cytosol)
   Genes: WP_076467809.1 or WP_076467973.1 or WP_076469373.1 or WP_076470257.1

2. Fatty acid  CoA ligase  hexadecenoate (FACOAL161)
   ATP + CoA + Hexadecenoate (n-C16:1) → AMP + Hexadecenoyl-CoA (n-C16:1CoA) + Diphosphate  (cytosol)
   Genes: WP_076469373.1 or WP_076470257.1

3. Fatty acid  CoA ligase  octadecenoate (FACOAL181)
   ATP + CoA + Octadecenoate (n-C18:1) → AMP + Octadecenoyl-CoA (n-C18:1CoA) + Diphosphate  (cytosol)
   Genes: WP_076469373.1 or WP_076470257.1

Genes: WP_076467809.1, WP_076467973.1, WP_076469373.1, WP_076470257.1